A KEGG organism pathway
Organism: Mageeibacillus indolicus (Prokaryotes > Bacteria > Clostridia > Mageeibacillus)
Projected from a reference pathway through KEGG orthologs, so not all of it need apply to this organism.

Reactions
* Dihydropteroate => Dihydrofolate. ATP + Dihydropteroate + L-Glutamate <=> ADP + Orthophosphate + Dihydrofolate (R02237, EC 6.3.2.12, 6.3.2.17). Catalysed by dihydrofolate synthase / folylpolyglutamate synthase: folC (HMPREF0868_0498).
* Dihydrofolate <=> Tetrahydrofolate. Tetrahydrofolate + NAD+ <=> Dihydrofolate + NADH + H+ (R00936, EC 1.5.1.3). Catalysed by dihydrofolate reductase: folA (HMPREF0868_0803).
* Dihydrofolate <=> Tetrahydrofolate. Tetrahydrofolate + NADP+ <=> Dihydrofolate + NADPH + H+ (R00939, EC 1.5.1.3). Catalysed by dihydrofolate reductase: folA.
* Dihydrofolate <=> Folate. Dihydrofolate + NAD+ <=> Folate + NADH + H+ (R02235, EC 1.5.1.3). Catalysed by dihydrofolate reductase: folA.
* Folate => Tetrahydrofolate. Tetrahydrofolate + 2 NAD+ <=> Folate + 2 NADH + 2 H+ (R00937, EC 1.5.1.3). Catalysed by dihydrofolate reductase: folA.
* Tetrahydrofolate <=> THF-L-glutamate. ATP + Tetrahydrofolate + L-Glutamate <=> ADP + Orthophosphate + THF-L-glutamate (R00942, EC 6.3.2.17). Catalysed by dihydrofolate synthase / folylpolyglutamate synthase: folC.
* Folate => Tetrahydrofolate. Tetrahydrofolate + 2 NADP+ <=> Folate + 2 NADPH + 2 H+ (R00940, EC 1.5.1.3). Catalysed by dihydrofolate reductase: folA.
* Dihydrofolate <=> Folate. Dihydrofolate + NADP+ <=> Folate + NADPH + H+ (R02236, EC 1.5.1.3). Catalysed by dihydrofolate reductase: folA.
* 7,8-Dihydrobiopterin => Tetrahydrobiopterin. Tetrahydrobiopterin + NADP+ <=> 7,8-Dihydrobiopterin + NADPH + H+ (R11765, EC 1.5.1.3). Catalysed by dihydrofolate reductase: folA.
* THF-polyglutamate <=> THF-polyglutamate. ATP + THF-polyglutamate(n) + L-Glutamate <=> ADP + Orthophosphate + THF-polyglutamate(n+1) (R04241, EC 6.3.2.17). Catalysed by dihydrofolate synthase / folylpolyglutamate synthase: folC.

Compounds on the reference map, across all species
GTP; Tetrahydrofolate; 5-Phospho-alpha-D-ribose 1-diphosphate; 4-Hydroxybenzoate; Chorismate; Glycolaldehyde; Dihydrobiopterin; Tetrahydrobiopterin; Dihydrofolate; Folate; 4-Aminobenzoate; Sepiapterin; Dihydropteroate; 5,6,7,8-Tetrahydromethanopterin; 6-(Hydroxymethyl)-7,8-dihydropterin; 2,5-Diamino-6-(5-phospho-D-ribosylamino)pyrimidin-4(3H)-one; Pyrimidodiazepine; 7,8-Dihydrobiopterin; THF-polyglutamate; 6-Pyruvoyltetrahydropterin; 6-Lactoyl-5,6,7,8-tetrahydropterin; 6-Hydroxymethyl-7,8-dihydropterin diphosphate; 7,8-Dihydroneopterin; 7,8-Dihydroneopterin 3'-triphosphate; Formamidopyrimidine nucleoside triphosphate; 2,5-Diaminopyrimidine nucleoside triphosphate; Molybdopterin; Dihydroneopterin phosphate; Neopterin; 7,8-Dihydromethanopterin; 2,5-Diamino-6-(5'-triphosphoryl-3',4'-trihydroxy-2'-oxopentyl)-amino-4-oxopyrimidine; Biopterin; THF-L-glutamate; 4-Amino-4-deoxychorismate; 4a-Hydroxytetrahydrobiopterin; 7-Cyano-7-carbaguanine; 7-Aminomethyl-7-carbaguanine; Molybdoenzyme molybdenum cofactor; Precursor Z; Tetrahydrosarcinapterin; Adenylated molybdopterin; Guanylyl molybdenum cofactor; 6-Carboxy-5,6,7,8-tetrahydropterin; 7-Carboxy-7-carbaguanine; L-threo-Tetrahydrobiopterin; 4-(beta-D-Ribofuranosyl)aniline 5'-phosphate; N-[(7,8-Dihydropterin-6-yl)methyl]-4-(beta-D-ribofuranosyl)aniline 5'-phosphate; 7,8-Dihydroneopterin 2'-phosphate; 7,8-Dihydroneopterin 2',3'-cyclic phosphate; 5,6,7,8-Tetrahydromonapterin; 7,8-Dihydromonapterin; 7,8-Dihydroxanthopterin; 7,8-Dihydromonapterin 3'-triphosphate; 4-(beta-D-Ribofuranosyl)phenol 5'-phosphate; (8S)-3',8-Cyclo-7,8-dihydroguanosine 5'-triphosphate; Cytidylyl molybdenum cofactor; Thio-molybdenum cofactor; 6-(1'-Hydroxy-2'-oxopropyl)-tetrahydropterin

This pathway is Folate biosynthesis - Mageeibacillus indolicus.
KEGG pathway clo00790
Class: Metabolism > Metabolism of cofactors and vitamins

Related pathways
* Purine metabolism; One carbon pool by folate; Methane metabolism
